Nitrogen metabolism - Solanum tuberosum (potato)
KEGG pathway sot00910
Organism: Solanum tuberosum (potato) (Eukaryotes > Plants > Eudicots > Nightshade family)
Projected from a reference pathway through KEGG orthologs, so not all of it need apply to this organism.
Class: Metabolism > Energy metabolism

The biological process of the nitrogen cycle is a complex interplay among different microorganisms catalyzing different reactions, where nitrogen is found in various oxidation states ranging from +5 in nitrate to -3 in ammonia. The core nitrogen cycle involves four reduction pathways and two oxidation pathways. Nitrogen fixation is the process of reducing atmospheric molecular nitrogen to ammonia, a biologically useful reduced form incorporated into amino acids and other vital compounds. The ability of fixing atmospheric nitrogen by the nitrogenase enzyme complex is present in restricted prokaryotes (diazotrophs). The other reduction pathways are assimilatory nitrate reduction and dissimilatory nitrate reduction both for conversion to ammonia, and denitrification. Denitrification is a respiration in which nitrate or nitrite is reduced as a terminal electron acceptor under low oxygen or anoxic conditions, producing gaseous nitrogen compounds (N2, NO and N2O) to the atmosphere. The two oxidation pathways are nitrification and anaerobic ammonium oxidation (anammox). Nitrification is the oxidation of ammonia (NH3) with oxygen into nitrite followed by the oxidation of nitrite into nitrate. The first step is performed by ammonia-oxidizing microorganisms (e.g., Nitrosomonas and Nitrosococcus) and the second step by nitrite-oxidizing microorganisms (e.g., Nitrobacter). Anammox is a biochemical process of oxidizing ammonium (NH4+) into dinitrogen gas (N2) using nitrite as an electron acceptor. It occurs in the anammoxosome, a membrane bound compartment inside the cytoplasm, of anammox bacteria (e.g., Planctomycetes).

## Assimilatory nitrate reduction, nitrate => ammonia (module M00531, complete in this genome)
Step 1: Nitrate => Nitrite. Nitrite + NAD+ + H2O <=> Nitrate + NADH + H+ (R00794, EC 1.7.1.1, 1.7.1.2). Catalysed by nitrate reductase (NAD(P)H): NR3 (102577728). Alternatively: Nitrite + NADP+ + H2O <=> Nitrate + NADPH + H+ (R00796, EC 1.7.1.2, 1.7.1.3). Catalysed by nitrate reductase (NAD(P)H): NR3.
Step 2: Nitrite => Ammonia. Ammonia + 2 H2O + 6 Oxidized ferredoxin <=> Nitrite + 6 Reduced ferredoxin + 6 H+ (R00790, EC 1.7.7.1). Catalysed by ferredoxin-nitrite reductase: 102596437, NIR (102581851).

## Further reactions
- Ammonia => L-Glutamine. ATP + L-Glutamate + Ammonia <=> ADP + Orthophosphate + L-Glutamine (R00253, EC 6.3.1.2). Catalysed by glutamine synthetase: 102595201, 102596495, 102595103, gln (102603663), gln (102596783).
- L-Glutamine => L-Glutamate. 2 L-Glutamate + 2 Oxidized ferredoxin <=> L-Glutamine + 2-Oxoglutarate + 2 Reduced ferredoxin + 2 H+ (R00021, EC 1.4.7.1). Catalysed by glutamate synthase (ferredoxin): 102600112.
- L-Glutamate <=> Ammonia. L-Glutamate + NAD+ + H2O <=> 2-Oxoglutarate + Ammonia + NADH + H+ (R00243, EC 1.4.1.3). Catalysed by glutamate dehydrogenase (NAD(P)+): 102585678, 102586580, 102599312, 102589055.
- L-Glutamate <=> Ammonia. L-Glutamate + NADP+ + H2O <=> 2-Oxoglutarate + Ammonia + NADPH + H+ (R00248, EC 1.4.1.3, 1.4.1.4). Catalysed by glutamate dehydrogenase (NAD(P)+): 102585678, 102586580, 102599312, 102589055; glutamate dehydrogenase (NADP+): 102590630.
- L-Glutamine => L-Glutamate. 2 L-Glutamate + NAD+ <=> L-Glutamine + 2-Oxoglutarate + NADH + H+ (R00093, EC 1.4.1.14). Catalysed by glutamate synthase (NADH): 102580516.
- CO2 => HCO3-. HCO3- + H+ <=> CO2 + H2O (R10092, EC 4.2.1.1). Catalysed by carbonic anhydrase: 102589374, 102599109, 102604042, 102591490; carbonic anhydrase: 102602780, 102590661, 102581352, 102591252, 102581001, 102578758, 102589383, 102581683.
- HCO3- + Cyanate => Carbamate. Cyanate + H+ + HCO3- <=> CO2 + Carbamate (R03546, EC 4.2.1.104). Catalysed by cyanate lyase: 102578903.
- Formamide => Ammonia + Formate. Formamide + H2O <=> Formate + Ammonia (R00524, EC 3.5.1.49). Catalysed by formamidase: 102591839.

## Other genes on the map
- 102586376: high affinity nitrate transporter 2.5 [K02575]
- 102590802: high affinity nitrate transporter 2.7 [K02575]
- 102584553: high affinity nitrate transporter 2.4-like [K02575]
- 102581584: high affinity nitrate transporter 2.4-like [K02575]
- 102588784: high affinity nitrate transporter 2.4-like [K02575]
- 102588458: high affinity nitrate transporter 2.4-like [K02575]
- 102579354: high affinity nitrate transporter 2.4-like [K02575]
- 102596700: high affinity nitrate transporter 2.4-like [K02575]

## Modules complete in this genome
- Assimilatory nitrate reduction, nitrate => ammonia (M00531)
